D-Amino acid metabolism - Hydrocurvibacter sulfurireducens
KEGG pathway hsj00470
Organism: Hydrocurvibacter sulfurireducens (Prokaryotes > Bacteria > Campylobacterota > Hydrocurvibacte)
Genes are placed on KEGG's reference pathway by orthology. The organism may not use every step.
Only part of this genome's gene assignments is listed here.
Class: Metabolism > Metabolism of other amino acids

[Reactions]
* L-Alanine <=> D-Alanine (R00401, EC 5.1.1.1). Catalysed by alanine racemase: WCY03_09920.
* D-Glutamine => D-Glutamate. D-Glutamine + H2O <=> D-Glutamate + Ammonia (R01579, EC 3.5.1.2). Catalysed by phosphoribosylformylglycinamidine synthase subunit PurQ / glutaminase: purQ (WCY03_03320).
* D-Glutamate => UDP-N-acetylmuramoyl-L-alanyl-D-glutamate. ATP + UDP-N-acetylmuramoyl-L-alanine + D-Glutamate <=> ADP + Orthophosphate + UDP-N-acetylmuramoyl-L-alanyl-D-glutamate (R02783, EC 6.3.2.9). Catalysed by UDP-N-acetylmuramoylalanine--D-glutamate ligase: murD (WCY03_09855).
* L-Glutamate <=> D-Glutamate (R00260, EC 5.1.1.3). Catalysed by glutamate racemase: murI (WCY03_02980).
* LL-2,6-Diaminoheptanedioate <=> meso-2,6-Diaminoheptanedioate (R02735, EC 5.1.1.7). Catalysed by diaminopimelate epimerase: dapF (WCY03_10960).
* meso-2,6-Diaminoheptanedioate => L-Lysine. meso-2,6-Diaminoheptanedioate <=> L-Lysine + CO2 (R00451, EC 4.1.1.20). Catalysed by diaminopimelate decarboxylase: lysA (WCY03_03215).
